Organism: Trochodendron aralioides
Source: MapMan bin assignment (PLAZA 5.0)

Genes assigned to this bin (1):
- TAR624G0497

MapMan bin: Lipid metabolism > lipid degradation > phospholipase activities > phospholipase A2 activities > phospholipase A2 (pPLA2-I)
Identifier: 5.7.2.2.2
Parent bin: Lipid metabolism > lipid degradation > phospholipase activities > phospholipase A2 activities
